# Vesicle trafficking > exocytic trafficking > exocytosis regulation > Exocyst-associated SCD complex

Organism: Allium sativum
Source: MapMan bin assignment (PLAZA 5.0)

Vesicle trafficking > exocytic trafficking > exocytosis regulation > Exocyst-associated SCD complex > component SCD1 (1):
Asa7G03831

Vesicle trafficking > exocytic trafficking > exocytosis regulation > Exocyst-associated SCD complex > component SCD2 (2):
- Asa5G01597
- Asa7G02502

Identifier: 22.5.2.1
Parent bin: Vesicle trafficking > exocytic trafficking > exocytosis regulation
Child terms with annotated genes: Vesicle trafficking > exocytic trafficking > exocytosis regulation > Exocyst-associated SCD complex > component SCD1 (1); Vesicle trafficking > exocytic trafficking > exocytosis regulation > Exocyst-associated SCD complex > component SCD2 (2)
